A KEGG organism pathway
Organism: Xanthomonas hydrangeae (Prokaryotes > Bacteria > other Gammaproteobacteria > Xanthomonas)
The steps and any description are KEGG's general ones. This genome's genes are matched to them by orthology.

Reaction sequence 1 (genes listed for only part of it)
(1) 3-Phospho-D-glycerate => 3-Phosphonooxypyruvate. 3-Phospho-D-glycerate + NAD+ <=> 3-Phosphonooxypyruvate + NADH + H+ (R01513, EC 1.1.1.95). Catalysed by D-3-phosphoglycerate dehydrogenase / 2-oxoglutarate reductase: ghrB_1 (LMG31886_00210), serA (LMG31886_24600).
(2) 3-Phosphonooxypyruvate => O-Phospho-L-serine. O-Phospho-L-serine + 2-Oxoglutarate <=> 3-Phosphonooxypyruvate + L-Glutamate (R04173, EC 2.6.1.52). Catalysed by phosphoserine aminotransferase: serC (LMG31886_26880).
(3) O-Phospho-L-serine => L-Serine. Reaction R00582. No gene is listed for this step.

Further reactions
Glycine => L-Serine. 5,10-Methylenetetrahydrofolate + Glycine + H2O <=> Tetrahydrofolate + L-Serine (R00945, EC 2.1.2.1). Catalysed by glycine hydroxymethyltransferase: glyA (LMG31886_36030).
2-Phospho-D-glycerate <=> Phosphoenolpyruvate. 2-Phospho-D-glycerate <=> Phosphoenolpyruvate + H2O (R00658, EC 4.2.1.11). Catalysed by enolase 1/2/3: eno (LMG31886_25900).
Phosphoenolpyruvate => Oxaloacetate. Orthophosphate + Oxaloacetate <=> H2O + Phosphoenolpyruvate + CO2 (R00345, EC 4.1.1.31). Catalysed by phosphoenolpyruvate carboxylase: ppc (LMG31886_35240).
Oxaloacetate => (S)-Malate. (S)-Malate + NAD+ <=> Oxaloacetate + NADH + H+ (R00342, EC 1.1.1.37). Catalysed by malate dehydrogenase: mdh (LMG31886_33410).
Acetate <=> Acetyl-CoA. ATP + Acetate + CoA <=> AMP + Diphosphate + Acetyl-CoA (R00235, EC 6.2.1.1). Catalysed by acetyl-CoA synthetase: acsA (LMG31886_42790).
(2R)-3-Sulfolactate => 3-Sulfopyruvate. (2R)-3-Sulfolactate + NAD+ <=> 3-Sulfopyruvate + NADH + H+ (R07136, EC 1.1.1.37). Catalysed by malate dehydrogenase: mdh.
Glycerone phosphate <=> D-Fructose 1,6-bisphosphate. D-Fructose 1,6-bisphosphate <=> Glycerone phosphate + D-Glyceraldehyde 3-phosphate (R01068, EC 4.1.2.13). Catalysed by fructose-bisphosphate aldolase, class I: fda (LMG31886_10410).
D-Fructose 1,6-bisphosphate => D-Fructose 6-phosphate. D-Fructose 1,6-bisphosphate + H2O <=> D-Fructose 6-phosphate + Orthophosphate (R00762, EC 3.1.3.11). Catalysed by fructose-1,6-bisphosphatase I: fbp (LMG31886_01000).
D-Fructose 6-phosphate => D-Fructose 1,6-bisphosphate. ATP + D-Fructose 6-phosphate <=> ADP + D-Fructose 1,6-bisphosphate (R00756, EC 2.7.1.11). Catalysed by ATP-dependent phosphofructokinase / diphosphate-dependent phosphofructokinase: pfp (LMG31886_09370).
Methanol => Formaldehyde. Methanol + 2 Ferricytochrome cL <=> Formaldehyde + 2 Ferrocytochrome cL + 2 H+ (R01146, EC 1.1.2.10). Catalysed by lanthanide-dependent methanol dehydrogenase: LMG31886_07640.
L-Serine => 5,10-Methylenetetrahydromethanopterin. L-Serine + 5,6,7,8-Tetrahydromethanopterin <=> 5,10-Methylenetetrahydromethanopterin + Glycine + H2O (R09099, EC 2.1.2.1). Catalysed by glycine hydroxymethyltransferase: glyA.
2-Phospho-D-glycerate <=> 3-Phospho-D-glycerate (R01518, EC 5.4.2.11). Catalysed by 2,3-bisphosphoglycerate-dependent phosphoglycerate mutase: gpmA_1 (LMG31886_14720).
Pyruvate => Phosphoenolpyruvate. ATP + Pyruvate + H2O <=> AMP + Phosphoenolpyruvate + Orthophosphate (R00199, EC 2.7.9.2). Catalysed by pyruvate, water dikinase: ppsA (LMG31886_19970).
Formaldehyde <=> S-(Hydroxymethyl)glutathione. Glutathione + Formaldehyde <=> S-(Hydroxymethyl)glutathione (R06982, EC 4.4.1.22). Catalysed by S-(hydroxymethyl)glutathione synthase: gfa (LMG31886_08570).
S-(Hydroxymethyl)glutathione => S-Formylglutathione. S-(Hydroxymethyl)glutathione + NAD+ <=> S-Formylglutathione + NADH + H+ (R06983, EC 1.1.1.284). Catalysed by S-(hydroxymethyl)glutathione dehydrogenase / alcohol dehydrogenase: frmA_1 (LMG31886_07680), frmA_2 (LMG31886_08560).
S-Formylglutathione => Formate. S-Formylglutathione + H2O <=> Formate + Glutathione (R00527, EC 3.1.2.12). Catalysed by S-formylglutathione hydrolase: frmB (LMG31886_08580).

Name of this pathway: Methane metabolism - Xanthomonas hydrangeae
KEGG pathway xhd00680
Class: Metabolism > Energy metabolism
